A KEGG organism pathway
Organism: Virgibacillus pantothenticus (Prokaryotes > Bacteria > Bacilli > Virgibacillus)
Derived from the reference map by orthology, which does not show that the pathway is active here.

## Reaction sequence 1
1) Acetyl-CoA <=> Acetyl phosphate. Acetyl-CoA + Orthophosphate <=> CoA + Acetyl phosphate (R00230, EC 2.3.1.8). Catalysed by phosphate acetyltransferase: pta (KBP50_20010); putative phosphotransacetylase: KBP50_15785.
2) Acetyl phosphate <=> Acetate. ATP + Acetate <=> ADP + Acetyl phosphate (R00315, EC 2.7.2.1). Catalysed by acetate kinase: KBP50_06140.

## Further reactions
  L-Glutamate => 2-Oxoglutarate. L-Glutamate + NAD+ + H2O <=> 2-Oxoglutarate + Ammonia + NADH + H+ (R00243, EC 1.4.1.2). Catalysed by glutamate dehydrogenase: KBP50_08525.
  Taurine => 5-L-Glutamyl-taurine. (5-L-Glutamyl)-peptide + Taurine <=> Peptide + 5-L-Glutamyl-taurine (R01687, EC 2.3.2.2). Catalysed by gamma-glutamyltranspeptidase / glutathione hydrolase: KBP50_13025.
  L-Alanine <=> Pyruvate. L-Alanine + NAD+ + H2O <=> Pyruvate + Ammonia + NADH + H+ (R00396, EC 1.4.1.1). Catalysed by alanine dehydrogenase: ald (KBP50_06155).

Name of this pathway: Taurine and hypotaurine metabolism - Virgibacillus pantothenticus
KEGG pathway vpt00430
Class: Metabolism > Metabolism of other amino acids

## Modules complete in this genome
  Phosphate acetyltransferase-acetate kinase pathway, acetyl-CoA => acetate (M00579)
